Clusters of the STRING functional association network
Organism: Campylobacter fetus subsp. fetus

Mixed, incl. Heavy-metal-associated domain, and Regulation of cell death: copA_1, CZE50030.1, CZE50031.1, CZE50032.1, ppiB, CZE50881.1, yceI, arsC, CZE51124.1, CZE51125.1, sodC, arsB
Mixed, incl. Heavy-metal-associated domain, and Superoxide dismutase activity: copA_1, CZE50030.1, CZE50031.1, CZE50032.1, ppiB, sodC
Mixed, incl. Porphyrin biosynthesis, and Heme binding: yajR, plsC, crcB, ansB_1, mlaA, ttg2D, CZE49925.1, hisZ, CZE49929.1, CZE49931.1, mprA_1, ccoN, ccoO, CZE49936.1, ccoP, CZE49938.1, CZE49940.1, CZE49941.1, CZE49942.1, oprF, gph_1, CZE50127.1, CZE50129.1, yedY, CZE50185.1, CZE50233.1, gppA, plsY, CZE50313.1, ccoG, hemE_1, CZE50576.1, CZE50577.1, hemB, CZE50582.1, hemN, CZE50585.1, gph_2, CZE50840.1, hemA, CZE50844.1, hemC, CZE50846.1, CZE51016.1, copA_2, CZE51018.1, hemH, ppk, CZE51305.1, hemD, CZE51554.1, hemL, CZE51556.1, CZE51557.1
Mixed, incl. Porphyrin biosynthesis, and Heme binding: ansB_1, mlaA, ttg2D, CZE49925.1, hisZ, CZE49929.1, CZE49931.1, mprA_1, ccoN, ccoO, CZE49936.1, ccoP, CZE49938.1, CZE49940.1, CZE49941.1, CZE49942.1, oprF, gph_1, CZE50129.1, yedY, CZE50233.1, ccoG, hemE_1, CZE50576.1, CZE50577.1, hemB, CZE50582.1, hemN, CZE50585.1, gph_2, CZE50840.1, hemA, CZE50844.1, hemC, CZE50846.1, CZE51016.1, copA_2, CZE51018.1, hemH, CZE51305.1, hemD, CZE51554.1, hemL, CZE51556.1, CZE51557.1
Mixed, incl. Heme binding, and Intermembrane lipid transfer: ansB_1, mlaA, ttg2D, CZE49925.1, hisZ, CZE49929.1, CZE49931.1, mprA_1, ccoN, ccoO, CZE49936.1, ccoP, CZE49938.1, CZE49940.1, CZE49941.1, CZE49942.1, CZE50129.1, yedY, ccoG, CZE51016.1, copA_2, CZE51018.1, CZE51305.1, CZE51554.1, CZE51556.1, CZE51557.1
Mixed, incl. Respiratory chain, and Intermembrane lipid transfer: ansB_1, mlaA, ttg2D, CZE49925.1, hisZ, CZE49929.1, CZE49931.1, mprA_1, ccoN, ccoO, CZE49936.1, ccoP, CZE49938.1, CZE49940.1, CZE49941.1, CZE49942.1, ccoG, CZE51016.1, copA_2, CZE51018.1
Mixed, incl. Respiratory chain, and Cytochrome c-like domain: hisZ, CZE49929.1, CZE49931.1, mprA_1, ccoN, ccoO, CZE49936.1, ccoP, CZE49938.1, CZE49940.1, CZE49941.1, CZE49942.1, ccoG
Respiratory chain, and Cytochrome c-like domain: ccoN, ccoO, CZE49936.1, ccoP, ccoG
Protein repair, and Cytochrome c: CZE50129.1, yedY, CZE51305.1, CZE51554.1, CZE51556.1, CZE51557.1
Mixed, incl. Porphyrin biosynthesis, and Haloacid dehalogenase-like hydrolase: oprF, gph_1, CZE50233.1, hemE_1, CZE50576.1, CZE50577.1, hemB, CZE50582.1, hemN, CZE50585.1, gph_2, CZE50840.1, hemA, CZE50844.1, hemC, CZE50846.1, hemH, hemD, hemL
Mixed, incl. Porphyrin biosynthesis, and Haloacid dehalogenase-like hydrolase: oprF, gph_1, CZE50233.1, hemE_1, hemB, gph_2, CZE50840.1, hemA, CZE50844.1, hemC, CZE50846.1, hemH, hemD, hemL
Porphyrin biosynthesis: CZE50233.1, hemB, hemA, hemC, hemD, hemL
Mixed, incl. Haloacid dehalogenase-like hydrolase, and Outer membrane protein beta-barrel domain: oprF, gph_1, gph_2, CZE50840.1, CZE50844.1, CZE50846.1
Mixed, incl. Coproporphyrinogen dehydrogenase activity, and Coiled coil: CZE50576.1, CZE50577.1, CZE50582.1, hemN, CZE50585.1
Mixed, incl. Polyphosphate kinase activity, and Ppx/GppA phosphatase family: CZE50127.1, CZE50185.1, gppA, plsY, CZE50313.1, ppk
Mixed, incl. Potassium ion transport, and Base-excision repair: kch, CZE50191.1, CZE50192.1, CZE50193.1, CZE50194.1, CZE50195.1, CZE50196.1, mfd, nlpD, folC, CZE50200.1, CZE50202.1, lnt, CZE50909.1, CZE50910.1, ktrB, ktrA
Mixed, incl. Endonuclease III, and Folic acid metabolic process: CZE50194.1, CZE50195.1, CZE50196.1, mfd, nlpD, folC, CZE50200.1, CZE50202.1
Potassium ion transport, and Polysaccharide deacetylase: kch, CZE50909.1, CZE50910.1, ktrB, ktrA
Mixed, incl. Beta-lactamase activity, and Lipoprotein: hcpD_1, hcpC_1, CZE50460.1, yfkO_2, cysK_1, nfo, CZE50464.1, CZE50596.1, hcpD_3, CZE50774.1, CZE50775.1, opuCC, proV, betP, CZE50851.1, hcpD_5, hcpD_6, CZE50855.1, murF_1, CZE50857.1, CZE50858.1, CZE50860.1, CZE50863.1, lgt, CZE50868.1, CZE50869.1, CZE50871.1, hcpA_1, hcpB, hcpC_3, hcpA_2, CZE50913.1, hcpC_4, hcpC_5, CZE50916.1, CZE50917.1, clpP_2, CZE50919.1, CZE51286.1, hcpC_6, hcpA_3
Mixed, incl. Beta-lactamase activity, and Dynamin family: hcpD_1, hcpC_1, CZE50460.1, yfkO_2, cysK_1, nfo, CZE50464.1, CZE50596.1, CZE50851.1, hcpD_5, hcpD_6, CZE50855.1, murF_1, CZE50857.1, CZE50858.1, CZE50860.1, CZE50863.1, lgt, CZE50868.1, CZE50869.1, CZE50871.1, hcpA_1, hcpB, hcpC_3, hcpA_2, CZE50913.1, hcpC_4, hcpC_5, CZE50916.1, CZE50917.1, clpP_2, CZE50919.1, CZE51286.1, hcpC_6, hcpA_3
Mixed, incl. Beta-lactamase activity, and Dynamin family: hcpD_1, hcpC_1, CZE50851.1, hcpD_5, hcpD_6, CZE50855.1, murF_1, CZE50857.1, CZE50858.1, CZE50860.1, CZE50863.1, lgt, CZE50868.1, CZE50869.1, CZE50871.1, hcpA_1, hcpC_3, hcpA_2, CZE50913.1, hcpC_4, hcpC_5, CZE50916.1, CZE50917.1, clpP_2, CZE50919.1, CZE51286.1, hcpC_6, hcpA_3
Mixed, incl. Beta-lactamase activity, and Dynamin family: hcpD_1, hcpC_1, CZE50851.1, hcpD_5, hcpD_6, CZE50855.1, murF_1, CZE50857.1, CZE50858.1, CZE50860.1, CZE50863.1, lgt, CZE50868.1, CZE50869.1, CZE50871.1, hcpA_1, hcpA_2, CZE51286.1, hcpC_6, hcpA_3
Sel1-like repeats., and Dynamin family: hcpD_1, hcpC_1, CZE50868.1, CZE50869.1, CZE50871.1, hcpA_1, hcpA_2, CZE51286.1, hcpC_6, hcpA_3
Dynamin family, and Sel1-like repeats.: hcpC_1, CZE50868.1, CZE50869.1, hcpA_2, hcpA_3
Mixed, incl. Lipoprotein metabolic process, and Putative zinc- or iron-chelating domain: CZE50851.1, hcpD_5, hcpD_6, CZE50855.1, murF_1, CZE50857.1, CZE50858.1, CZE50860.1, CZE50863.1, lgt
Mixed, incl. Putative zinc- or iron-chelating domain, and Thioredoxin-disulfide reductase activity: CZE50855.1, murF_1, CZE50857.1, CZE50858.1, CZE50860.1
Mixed, incl. Clp protease, and Secreted: hcpC_4, hcpC_5, CZE50916.1, CZE50917.1, clpP_2, CZE50919.1
Mixed, incl. Nitroreductase family, and Endodeoxyribonuclease activity, producing 5-phosphomonoesters: CZE50460.1, yfkO_2, cysK_1, nfo, CZE50464.1, CZE50596.1
Mixed, incl. Calcium ion binding, and Na+/H+ antiporter family: hcpD_3, CZE50774.1, CZE50775.1, opuCC, proV, betP
Mixed, incl. CTP metabolic process, and Ribosomal protein S5 domain 2-type fold, subgroup: rpsJ, rpsN, rpsI, rpsO, rpsF, ndk
Mixed, incl. Protein glycosylation, and O-Antigen nucleotide sugar biosynthesis: CZE50944.1, psd_1, ftsH_2, prmA, CZE50950.1, capD_1, btrR_1, CZE50953.1, CZE50954.1, wcaJ_1, glgA, CZE50957.1, tagE, CZE50959.1, CZE50960.1, rfaG, hyaD, CZE50963.1, CZE50964.1, CZE50965.1, eco, galE, CZE50969.1, namA, CZE50972.1, CZE50973.1, CZE50978.1, yijE, hup, CZE51396.1, CZE51398.1, CZE51399.1, tuaD, CZE51402.1, CZE51403.1, arnB_2, CZE51405.1, CZE51407.1, mnaA, CZE51409.1, kfoC, rfbA, rfbB, CZE51413.1, CZE51414.1, btrR_2, CZE51416.1, arnB_3, capD_2, wcaJ_2, wcaJ_3, etk
Mixed, incl. Protein glycosylation, and Symporter activity: CZE50944.1, psd_1, ftsH_2, prmA, CZE50950.1, capD_1, btrR_1, CZE50953.1, CZE50954.1, wcaJ_1, glgA, CZE50957.1, tagE, CZE50959.1, CZE50960.1, rfaG, hyaD, CZE50963.1, CZE50964.1, CZE50965.1, eco, galE, CZE50969.1, namA, CZE50972.1, CZE50973.1, CZE50978.1
Mixed, incl. Protein glycosylation, and FtsH Extracellular: CZE50944.1, psd_1, ftsH_2, prmA, CZE50950.1, capD_1, btrR_1, CZE50953.1, CZE50954.1, wcaJ_1, glgA, CZE50957.1, tagE, CZE50959.1, CZE50960.1, rfaG, hyaD, CZE50963.1, CZE50964.1, CZE50965.1, eco, galE
Mixed, incl. Protein N-linked glycosylation, and Chlorophyll metabolic process: CZE50957.1, tagE, CZE50959.1, CZE50960.1, rfaG, hyaD, CZE50963.1, CZE50964.1, CZE50965.1, eco, galE
Protein N-linked glycosylation: CZE50957.1, tagE, CZE50959.1, rfaG, hyaD
Mixed, incl. Protein glycosylation, and FtsH Extracellular: CZE50944.1, psd_1, ftsH_2, prmA, CZE50950.1, capD_1, btrR_1, CZE50953.1, CZE50954.1, wcaJ_1, glgA
Protein glycosylation: capD_1, btrR_1, CZE50954.1, wcaJ_1, glgA
Mixed, incl. Dihydrouridine synthase (Dus), and Sodium:neurotransmitter symporter family: CZE50969.1, namA, CZE50972.1, CZE50973.1, CZE50978.1
Mixed, incl. O-Antigen nucleotide sugar biosynthesis, and Bacterial sugar transferase: yijE, hup, CZE51396.1, CZE51398.1, CZE51399.1, tuaD, CZE51402.1, CZE51403.1, arnB_2, CZE51405.1, CZE51407.1, mnaA, CZE51409.1, kfoC, rfbA, rfbB, CZE51413.1, CZE51414.1, btrR_2, CZE51416.1, arnB_3, capD_2, wcaJ_2, wcaJ_3, etk
O-Antigen nucleotide sugar biosynthesis, and Acetyltransferase (GNAT) family: tuaD, CZE51402.1, CZE51403.1, arnB_2, CZE51405.1, CZE51407.1, mnaA, CZE51409.1, kfoC, rfbA, rfbB, CZE51413.1, CZE51414.1, btrR_2, CZE51416.1, arnB_3, capD_2, wcaJ_2
